XMP biosynthesis via de novo pathway in Corynebacterium hylobatis

Class: Purine metabolism. Proteins placed by automatic annotation (unreviewed entries).

Sub-pathway: XMP from IMP
Step 1 of 1: IMP dehydrogenase (EC 1.1.1.205). Genes: guaB (EAH68_04315, A0A3S0B4Z6)
  IMP + NAD(+) + H2O = XMP + NADH + H(+) [RHEA:11708]
